# Folate biosynthesis - Hahella aquimaris
KEGG pathway hahh00790
Organism: Hahella aquimaris (Prokaryotes > Bacteria > other Gammaproteobacteria > Hahella)
Derived from the reference map by orthology, which does not show that the pathway is active here.
Class: Metabolism > Metabolism of cofactors and vitamins

Tetrahydrofolate biosynthesis, GTP => THF (module M00126, complete in this genome)
(1) GTP => Formamidopyrimidine nucleoside triphosphate. GTP + H2O <=> Formamidopyrimidine nucleoside triphosphate (R00428, EC 3.5.4.16). Catalysed by GTP cyclohydrolase IA: folE (O5O45_23175).
(2) Formamidopyrimidine nucleoside triphosphate => 2,5-Diaminopyrimidine nucleoside triphosphate. Formamidopyrimidine nucleoside triphosphate + H2O <=> 2,5-Diaminopyrimidine nucleoside triphosphate + Formate (R05046, EC 3.5.4.16). Catalysed by GTP cyclohydrolase IA: folE.
(3) 2,5-Diaminopyrimidine nucleoside triphosphate <=> 2,5-Diamino-6-(5'-triphosphoryl-3',4'-trihydroxy-2'-oxopentyl)-amino-4-oxopyrimidine (R05048, EC 3.5.4.16). Catalysed by GTP cyclohydrolase IA: folE.
(4) 2,5-Diamino-6-(5'-triphosphoryl-3',4'-trihydroxy-2'-oxopentyl)-amino-4-oxopyrimidine => 7,8-Dihydroneopterin 3'-triphosphate. 7,8-Dihydroneopterin 3'-triphosphate + H2O <=> 2,5-Diamino-6-(5'-triphosphoryl-3',4'-trihydroxy-2'-oxopentyl)-amino-4-oxopyrimidine (R04639, EC 3.5.4.16). Catalysed by GTP cyclohydrolase IA: folE.
(5) 7,8-Dihydroneopterin 3'-triphosphate => Dihydroneopterin phosphate. Reaction R04638. No gene is listed for this step.
(6) Dihydroneopterin phosphate => 7,8-Dihydroneopterin. Reaction R04621. No gene is listed for this step.
* Alternative to steps 5-6: 7,8-Dihydroneopterin 3'-triphosphate => 7,8-Dihydroneopterin. 7,8-Dihydroneopterin 3'-triphosphate + 3 H2O <=> 7,8-Dihydroneopterin + 3 Orthophosphate (R04620, EC 3.1.3.1). Catalysed by alkaline phosphatase: O5O45_31055; alkaline phosphatase D: O5O45_03465, O5O45_20415.
(7) 7,8-Dihydroneopterin => 6-(Hydroxymethyl)-7,8-dihydropterin. 7,8-Dihydroneopterin <=> Glycolaldehyde + 6-(Hydroxymethyl)-7,8-dihydropterin (R03504, EC 4.1.2.25). Catalysed by 7,8-dihydroneopterin aldolase/epimerase/oxygenase: folB (O5O45_28870).
(8) 6-(Hydroxymethyl)-7,8-dihydropterin => 6-Hydroxymethyl-7,8-dihydropterin diphosphate. ATP + 6-(Hydroxymethyl)-7,8-dihydropterin <=> AMP + 6-Hydroxymethyl-7,8-dihydropterin diphosphate (R03503, EC 2.7.6.3). Catalysed by 2-amino-4-hydroxy-6-hydroxymethyldihydropteridine diphosphokinase: folK (O5O45_28875), folK (O5O45_28895).
(9) From the product of step 7: 6-(Hydroxymethyl)-7,8-dihydropterin => Dihydropteroate. 6-(Hydroxymethyl)-7,8-dihydropterin + 4-Aminobenzoate <=> Dihydropteroate + H2O (R03066, EC 2.5.1.15). Catalysed by dihydropteroate synthase: folP (O5O45_20240).
(10) From the product of step 8: 6-Hydroxymethyl-7,8-dihydropterin diphosphate => Dihydropteroate. 6-Hydroxymethyl-7,8-dihydropterin diphosphate + 4-Aminobenzoate <=> Diphosphate + Dihydropteroate (R03067, EC 2.5.1.15). Catalysed by dihydropteroate synthase: folP.
(11) Dihydropteroate => Dihydrofolate. ATP + Dihydropteroate + L-Glutamate <=> ADP + Orthophosphate + Dihydrofolate (R02237, EC 6.3.2.12, 6.3.2.17). Catalysed by dihydrofolate synthase / folylpolyglutamate synthase: folC (O5O45_06130).
(12) Dihydrofolate <=> Tetrahydrofolate. Tetrahydrofolate + NAD+ <=> Dihydrofolate + NADH + H+ (R00936, EC 1.5.1.3). Catalysed by dihydrofolate reductase: O5O45_30905; dihydromonapterin reductase / dihydrofolate reductase: folM (O5O45_23180). Alternatively: Tetrahydrofolate + NADP+ <=> Dihydrofolate + NADPH + H+ (R00939, EC 1.5.1.3). Catalysed by dihydrofolate reductase: O5O45_30905; dihydromonapterin reductase / dihydrofolate reductase: folM.

Molybdenum cofactor biosynthesis, GTP => molybdenum cofactor (module M00880, complete in this genome)
(1) GTP => (8S)-3',8-Cyclo-7,8-dihydroguanosine 5'-triphosphate. GTP + S-Adenosyl-L-methionine + Reduced acceptor <=> (8S)-3',8-Cyclo-7,8-dihydroguanosine 5'-triphosphate + 5'-Deoxyadenosine + L-Methionine + Acceptor (R09394, EC 4.1.99.22). Catalysed by GTP 3',8-cyclase: moaA (O5O45_30845), moaA (O5O45_07690).
(2) (8S)-3',8-Cyclo-7,8-dihydroguanosine 5'-triphosphate => Precursor Z. (8S)-3',8-Cyclo-7,8-dihydroguanosine 5'-triphosphate + H2O <=> Precursor Z + Diphosphate (R11372, EC 4.6.1.17). Catalysed by cyclic pyranopterin monophosphate synthase: moaC (O5O45_30835).
(3) Precursor Z => Molybdopterin. Precursor Z + 2 Thiocarboxy-[sulfur-carrier protein] <=> Molybdopterin + 2 Sulfur-carrier protein (R09395, EC 2.8.1.12). Catalysed by molybdopterin synthase catalytic subunit: moaE (O5O45_01795).
(4) Molybdopterin => Adenylated molybdopterin. ATP + Molybdopterin <=> Diphosphate + Adenylated molybdopterin (R09726, EC 2.7.7.75). Catalysed by molybdopterin adenylyltransferase: moaB (O5O45_03260).
(5) Adenylated molybdopterin => Molybdoenzyme molybdenum cofactor. Adenylated molybdopterin + Molybdate <=> Molybdoenzyme molybdenum cofactor + AMP + H2O (R09735, EC 2.10.1.1). Catalysed by molybdopterin molybdotransferase: O5O45_03265.

PreQ1 biosynthesis, GTP => 7-Aminomethyl-7-deazaguanine (module M00988, partly present)
(1) GTP => Formamidopyrimidine nucleoside triphosphate. Reaction R00428 (folE), as in step 1 of module M00126.
(2) Formamidopyrimidine nucleoside triphosphate => 2,5-Diaminopyrimidine nucleoside triphosphate. Reaction R05046 (folE), as in step 2 of module M00126.
(3) 2,5-Diaminopyrimidine nucleoside triphosphate => 2,5-Diamino-6-(5'-triphosphoryl-3',4'-trihydroxy-2'-oxopentyl)-amino-4-oxopyrimidine. Reaction R05048 (folE), as in step 3 of module M00126.
(4) 2,5-Diamino-6-(5'-triphosphoryl-3',4'-trihydroxy-2'-oxopentyl)-amino-4-oxopyrimidine => 7,8-Dihydroneopterin 3'-triphosphate. Reaction R04639 (folE), as in step 4 of module M00126.
(5) 7,8-Dihydroneopterin 3'-triphosphate => 6-Carboxy-5,6,7,8-tetrahydropterin. Reaction R09959. No gene is listed for this step.
(6) 6-Carboxy-5,6,7,8-tetrahydropterin => 7-Carboxy-7-carbaguanine. 6-Carboxy-5,6,7,8-tetrahydropterin <=> 7-Carboxy-7-carbaguanine + Ammonia (R10002, EC 4.3.99.3). Catalysed by 7-carboxy-7-deazaguanine synthase: queE (O5O45_27440).
(7) 7-Carboxy-7-carbaguanine => 7-Cyano-7-carbaguanine. 2 ATP + Ammonia + 7-Carboxy-7-carbaguanine <=> 2 AMP + 2 Diphosphate + 7-Cyano-7-carbaguanine (R09978, EC 6.3.4.20). Catalysed by 7-cyano-7-deazaguanine synthase: queC (O5O45_27445).
(8) 7-Cyano-7-carbaguanine => 7-Aminomethyl-7-carbaguanine. 7-Aminomethyl-7-carbaguanine + 2 NADP+ <=> 7-Cyano-7-carbaguanine + 2 NADPH + 2 H+ (R07605, EC 1.7.1.13). Catalysed by 7-cyano-7-deazaguanine reductase: queF (O5O45_15480).

Further reactions
* GTP => 2,5-Diamino-6-(5-phospho-D-ribosylamino)pyrimidin-4(3H)-one. GTP + 4 H2O <=> Formate + 2,5-Diamino-6-(5-phospho-D-ribosylamino)pyrimidin-4(3H)-one + 2 Orthophosphate (R00425, EC 3.5.4.25). Catalysed by GTP cyclohydrolase II: ribA (O5O45_30850); 3,4-dihydroxy 2-butanone 4-phosphate synthase / GTP cyclohydrolase II: ribBA (O5O45_30380).
* 7,8-Dihydroneopterin => 7,8-Dihydroxanthopterin. 7,8-Dihydroneopterin + Oxygen <=> 7,8-Dihydroxanthopterin + Formate + Glycolaldehyde (R11037, EC 1.13.11.81). Catalysed by 7,8-dihydroneopterin aldolase/epimerase/oxygenase: folB.
* 7,8-Dihydroneopterin <=> 7,8-Dihydromonapterin (R11073, EC 5.1.99.8). Catalysed by 7,8-dihydroneopterin aldolase/epimerase/oxygenase: folB.
* 7,8-Dihydromonapterin => 5,6,7,8-Tetrahydromonapterin. 5,6,7,8-Tetrahydromonapterin + NADP+ <=> 7,8-Dihydromonapterin + NADPH + H+ (R11019, EC 1.5.1.50). Catalysed by dihydromonapterin reductase / dihydrofolate reductase: folM.
* Dihydrofolate <=> Folate. Dihydrofolate + NAD+ <=> Folate + NADH + H+ (R02235, EC 1.5.1.3). Catalysed by dihydrofolate reductase: O5O45_30905.
* Folate => Tetrahydrofolate. Tetrahydrofolate + 2 NAD+ <=> Folate + 2 NADH + 2 H+ (R00937, EC 1.5.1.3). Catalysed by dihydrofolate reductase: O5O45_30905.
* Tetrahydrofolate <=> THF-L-glutamate. ATP + Tetrahydrofolate + L-Glutamate <=> ADP + Orthophosphate + THF-L-glutamate (R00942, EC 6.3.2.17). Catalysed by dihydrofolate synthase / folylpolyglutamate synthase: folC.
* Folate => Tetrahydrofolate. Tetrahydrofolate + 2 NADP+ <=> Folate + 2 NADPH + 2 H+ (R00940, EC 1.5.1.3). Catalysed by dihydrofolate reductase: O5O45_30905.
* Dihydrofolate <=> Folate. Dihydrofolate + NADP+ <=> Folate + NADPH + H+ (R02236, EC 1.5.1.3). Catalysed by dihydrofolate reductase: O5O45_30905.
* Tetrahydrobiopterin => 4a-Hydroxytetrahydrobiopterin. L-Phenylalanine + Tetrahydrobiopterin + Oxygen <=> L-Tyrosine + 4a-Hydroxytetrahydrobiopterin (R07211, EC 1.14.16.1). Catalysed by phenylalanine-4-hydroxylase: phhA (O5O45_21445).
* 4a-Hydroxytetrahydrobiopterin => Dihydrobiopterin. 4a-Hydroxytetrahydrobiopterin <=> Dihydrobiopterin + H2O (R04734, EC 4.2.1.96). Catalysed by 4a-hydroxytetrahydrobiopterin dehydratase: O5O45_02830.
* 7,8-Dihydrobiopterin => Tetrahydrobiopterin. Tetrahydrobiopterin + NADP+ <=> 7,8-Dihydrobiopterin + NADPH + H+ (R11765, EC 1.5.1.3). Catalysed by dihydrofolate reductase: O5O45_30905.
* Molybdoenzyme molybdenum cofactor => Guanylyl molybdenum cofactor. Molybdoenzyme molybdenum cofactor + GTP <=> Guanylyl molybdenum cofactor + Diphosphate (R11581, EC 2.7.7.77). Catalysed by molybdenum cofactor guanylyltransferase: mobA (O5O45_01800).
* Molybdoenzyme molybdenum cofactor => Cytidylyl molybdenum cofactor. Molybdoenzyme molybdenum cofactor + CTP <=> Cytidylyl molybdenum cofactor + Diphosphate (R11582, EC 2.7.7.76). Catalysed by molybdenum cofactor cytidylyltransferase: O5O45_02665.
* Chorismate => 4-Amino-4-deoxychorismate. Chorismate + L-Glutamine <=> 4-Amino-4-deoxychorismate + L-Glutamate (R01716, EC 2.6.1.85). Catalysed by para-aminobenzoate synthetase component I: pabB (O5O45_13425).
* 4-Amino-4-deoxychorismate => 4-Aminobenzoate. 4-Amino-4-deoxychorismate <=> 4-Aminobenzoate + Pyruvate (R05553, EC 4.1.3.38). Catalysed by 4-amino-4-deoxychorismate lyase: pabC (O5O45_05010).
* THF-polyglutamate <=> THF-polyglutamate. ATP + THF-polyglutamate(n) + L-Glutamate <=> ADP + Orthophosphate + THF-polyglutamate(n+1) (R04241, EC 6.3.2.17). Catalysed by dihydrofolate synthase / folylpolyglutamate synthase: folC.

Modules complete in this genome
* Tetrahydrofolate biosynthesis, GTP => THF (M00126)
* Molybdenum cofactor biosynthesis, GTP => molybdenum cofactor (M00880)
